Ribosome - Nautilia profundicola
KEGG pathway nam03010
Organism: Nautilia profundicola (Prokaryotes > Bacteria > Campylobacterota > Nautilia)
Genes are placed on KEGG's reference pathway by orthology. The organism may not use every step.
Class: Genetic Information Processing > Translation

Genes
- NAMH_0911: 30S ribosomal protein S1 [K02945]
- rpsB (NAMH_0451): ribosomal protein S2 [K02967]
- rpsC (NAMH_1635): ribosomal protein S3 [K02982]
- rpsD (NAMH_1696): ribosomal protein S4 [K02986]
- rpsE (NAMH_1624): ribosomal protein S5 [K02988]
- rpsF (NAMH_1364): ribosomal protein S6 [K02990]
- rpsG (NAMH_0183): ribosomal protein S7 [K02992]
- rpsH (NAMH_1627): ribosomal protein S8 [K02994]
- rpsI (NAMH_1406): ribosomal protein S9 [K02996]
- rpsJ (NAMH_1642): ribosomal protein S10 [K02946]
- rpsK (NAMH_1697): ribosomal protein S11 [K02948]
- rpsL (NAMH_0182): ribosomal protein S12 [K02950]
- rpsM (NAMH_1698): ribosomal protein S13p/S18e [K02952]
- rpsN (NAMH_1628): ribosomal protein S14p/S29e [K02954]
- rpsO (NAMH_0884): ribosomal protein S15 [K02956]
- rpsP (NAMH_1513): ribosomal protein S16 [K02959]
- rpsQ (NAMH_1632): ribosomal protein S17 [K02961]
- rpsR (NAMH_1362): ribosomal protein S18 [K02963]
- rpsS (NAMH_1637): ribosomal protein S19 [K02965]
- rpsT (NAMH_1394): ribosomal protein S20 [K02968]
- rpsU (NAMH_0252): ribosomal protein S21 [K02970]
- rplA (NAMH_0177): ribosomal protein L1 [K02863]
- rplB (NAMH_1638): ribosomal protein L2 [K02886]
- rplC (NAMH_1641): ribosomal protein L3 [K02906]
- rplD (NAMH_1640): ribosomal protein L4/L1 family [K02926]
- NAMH_1629: 50S ribosomal protein L5 [K02931]
- NAMH_1626: 50s ribosomal protein l6 [K02933]
- rplL (NAMH_0179): ribosomal protein L7/L12 [K02935]
- rplI (NAMH_1270): ribosomal protein L9 [K02939]
- NAMH_0178: 50S ribosomal protein L10 [K02864]
- rplK (NAMH_0176): ribosomal protein L11 [K02867]
- rplM (NAMH_1407): ribosomal protein L13 [K02871]
- rplN (NAMH_1631): ribosomal protein L14 [K02874]
- rplO (NAMH_1623): ribosomal protein L15 [K02876]
- rplP (NAMH_1634): ribosomal protein L16 [K02878]
- rplQ (NAMH_1694): ribosomal protein L17 [K02879]
- rplR (NAMH_1625): ribosomal protein L18 [K02881]
- rplS (NAMH_1508): ribosomal protein L19 [K02884]
- rplT (NAMH_0420): ribosomal protein L20 [K02887]
- rplU (NAMH_1403): ribosomal protein L21 [K02888]
- rplV (NAMH_1636): ribosomal protein L22 [K02890]
- rplW (NAMH_1639): ribosomal protein L23 [K02892]
- rplX (NAMH_1630): ribosomal protein L24 [K02895]
- NAMH_1108: ribosomal protein L25, Ctc-form [K02897]
- rpmA (NAMH_1402): ribosomal protein L27 [K02899]
- rpmB (NAMH_1582): ribosomal protein L28 [K02902]
- rpmC (NAMH_1633): ribosomal protein L29 [K02904]
- rpmE (NAMH_1326): ribosomal protein L31 [K02909]
- rpmF (NAMH_0425): ribosomal protein L32 [K02911]
- rpmG (NAMH_0171): ribosomal protein L33 [K02913]
- rpmH (NAMH_0839): ribosomal protein L34 [K02914]
- rpmI (NAMH_0421): ribosomal protein L35 [K02916]
- rrsA (NAMH_0157): 16S ribosomal RNA [K01977]
- rrsC (NAMH_1619): 16S ribosomal RNA [K01977]
- rrsB (NAMH_0716): 16S ribosomal RNA [K01977]
- rrsD (NAMH_1760): 16S ribosomal RNA [K01977]
- rrlA (NAMH_0162): 23S ribosomal RNA [K01980]
- rrlD (NAMH_1755): 23S ribosomal RNA [K01980]
- rrlB (NAMH_0721): 23S ribosomal RNA [K01980]
- rrlC (NAMH_1614): 23S ribosomal RNA [K01980]
- rrfA (NAMH_0163): 5S ribosomal RNA [K01985]
- rrfC (NAMH_1613): 5S ribosomal RNA [K01985]
- rrfD (NAMH_1754): 5S ribosomal RNA [K01985]
- rrfB (NAMH_0722): 5S ribosomal RNA [K01985]
